L-lysine biosynthesis via DAP pathway in Bellilinea caldifistulae

Class: Amino-acid biosynthesis. Proteins placed by automatic annotation (unreviewed entries).

Sub-pathway: (S)-tetrahydrodipicolinate from L-aspartate
Step 1 of 4: aspartate kinase (EC 2.7.2.4). Genes: AC812_05365 (A0A0N8GN15)
  L-aspartate + ATP = 4-phospho-L-aspartate + ADP [RHEA:23776]

Sub-pathway: L-lysine from DL-2,6-diaminopimelate
Step 1 of 1: diaminopimelate decarboxylase (EC 4.1.1.20). Genes: lysA (AC812_07530, A0A0P6X6F7)
  meso-2,6-diaminopimelate + H(+) = L-lysine + CO2 [RHEA:15101]

Sub-pathway: LL-2,6-diaminopimelate from (S)-tetrahydrodipicolinate (succinylase route)
Step 3 of 3: succinyl-diaminopimelate desuccinylase (EC 3.5.1.18). Genes: AC812_16435 (A0A0P6X7W0)
  N-succinyl-(2S,6S)-2,6-diaminopimelate + H2O = (2S,6S)-2,6-diaminopimelate + succinate [RHEA:22608]
